Proline biosynthesis I

Organism: Echinochloa crus-galli
Source: Plant Reactome R-ECG-1119631; GO: L-proline biosynthetic process (GO:0055129)

Inferred computationally, by protein orthology, from the curated rice pathway; names of forms and residue numbers follow that pathway's proteins.

Parent pathway: Amino acid biosynthesis

Steps, following the curated links (steps without a link are placed after those that make their inputs):

1. glutamate 5-kinase
Equation: L-Glu + ATP → L-glutamate-5-phosphate + ADP
Location: cytosol
Catalysed by: Homologues of Glutamate 5-kinase/Glutamate-5-semialdehyde dehydrogenase (LOC_OS05G38150), glutamate 5-kinase activity (EC 2.7.2.11)
Where:
  L-Glu = L-glutamate(1-)
  L-glutamate-5-phosphate = L-gamma-glutamyl phosphate
  Homologues of Glutamate 5-kinase/Glutamate-5-semialdehyde dehydrogenase (LOC_OS05G38150) = any of scaffold39.483, scaffold75.344, scaffold12.69
Follows, from another pathway: Glutaminase (in Citrulline biosynthesis)
Next: step 2

2. glutamate-5-semialdehyde dehydrogenase
Equation: L-glutamate-5-phosphate + NADPH + H+ → L-Glu5S + Pi + NADP+
Location: cytosol
Catalysed by: Homologues of Glutamate 5-kinase/Glutamate-5-semialdehyde dehydrogenase (LOC_OS05G38150), glutamate-5-semialdehyde dehydrogenase (NADP+) activity (EC 1.2.1.41)
Where:
  L-Glu5S = L-glutamic 5-semialdehyde zwitterion
Leads on, in another pathway, to: ornithine aminotransferase (in Proline biosynthesis V (from arginine)); ornithine aminotransferase (L-glutamate-5-semialdehyde to L-ornithine) (in Citrulline biosynthesis)

3. pyrroline-5-carboxylate reductase
Equation: 1PYR-5COOH + NAD(P)H + H+ → L-Pro + NAD(P)+
Location: cytosol
Catalysed by: Homologues of pyrroline-5-carboxylate reductase (LOC_OS01G71990.1), pyrroline-5-carboxylate reductase activity (EC 1.5.1.2)
Where:
  1PYR-5COOH = (S)-1-pyrroline-5-carboxylate
  NAD(P)H = any of NADH, NADPH
  L-Pro = L-proline zwitterion
  NAD(P)+ = any of NAD+, NADP+
  Homologues of pyrroline-5-carboxylate reductase (LOC_OS01G71990.1) = any of scaffold184.186, scaffold210.41, scaffold31.96

Members (6): scaffold12.69, scaffold184.186, scaffold210.41, scaffold31.96, scaffold39.483, scaffold75.344